Pyridoxine 5'-phosphate biosynthesis in Dinghuibacter silviterrae

Class: Cofactor biosynthesis. Proteins placed by automatic annotation (unreviewed entries).

Sub-pathway: pyridoxine 5'-phosphate from D-erythrose 4-phosphate
Step 3 of 5: phosphoserine transaminase (EC 2.6.1.52). Genes: serC (EDB95_0912, A0A4R8DQ55)
  4-(phosphooxy)-L-threonine + 2-oxoglutarate = (R)-3-hydroxy-2-oxo-4-phosphooxybutanoate + L-glutamate [RHEA:16573]
  O-phospho-L-serine + 2-oxoglutarate = 3-phosphooxypyruvate + L-glutamate [RHEA:14329]
Step 5 of 5: pyridoxine 5'-phosphate synthase (EC 2.6.99.2). Genes: pdxJ (EDB95_3849, A0A4R8DF36)
  3-amino-2-oxopropyl phosphate + 1-deoxy-D-xylulose 5-phosphate = pyridoxine 5'-phosphate + phosphate + 2 H2O + H(+) [RHEA:15265]
